L-phenylalanine biosynthesis in Kolteria novifilia

Class: Amino-acid biosynthesis. Proteins placed by automatic annotation (unreviewed entries).

Sub-pathway: phenylpyruvate from prephenate
Step 1 of 1: prephenate dehydratase (EC 4.2.1.51); chorismate mutase (EC 5.4.99.5). Genes: pheA (Pan216_14980, A0A518B0Z0)
  prephenate + H(+) = 3-phenylpyruvate + CO2 + H2O [RHEA:21648]
  chorismate = prephenate [RHEA:13897]
